Prostaglandin biosynthesis in Mesembrinibis cayennensis

Class: Lipid metabolism. Proteins placed by automatic annotation (unreviewed entries).

Member: prostaglandin-E synthase (EC 5.3.99.3). Genes: Ptges2 (MESCAY_R09003, A0A7L0PTM8)
  prostaglandin H2 = prostaglandin E2 [RHEA:12893]
  prostaglandin H2 = (12S)-hydroxy-(5Z,8E,10E)-heptadecatrienoate + malonaldehyde [RHEA:48644]
Member. Genes: Ptgs1 (MESCAY_R07689, A0A7L0PSI5)
  (9Z,12Z)-octadecadienoate + AH2 + O2 = (13S)-hydroxy-(9Z,11E)-octadecadienoate + A + H2O [RHEA:75451]
  (9Z,12Z)-octadecadienoate + AH2 + O2 = (13R)-hydroxy-(9Z,11E)-octadecadienoate + A + H2O [RHEA:75455]
  (9Z,12Z)-octadecadienoate + AH2 + O2 = (9S)-hydroxy-(10E,12Z)-octadecadienoate + A + H2O [RHEA:75459]
  (9Z,12Z)-octadecadienoate + AH2 + O2 = (9R)-hydroxy-(10E,12Z)-octadecadienoate + A + H2O [RHEA:75447]
